# Vang0041ss00850 targets

Organism: Vigna angularis
Source: PlantRegMap
Method: promoter motif matches that lie in conserved elements or pass the FunTFBS conservation filter

Targets with a functional binding site (FunTFBS) (11):
Vang0070s00700, Vang06g01410, Vang0021ss00530, Vang05g07970, Vang04g10890, Vang06g16840, Vang11g08930, Vang1102s00020, Vang0045ss00960, Vang0268s00180, Vang01g08250

Targets with a motif in a conserved element (100):
Vang0069ss01730, Vang01g08100, Vang10g06970, Vang05g05090, Vang0039ss00670, Vang02g14900, Vang0182s00280, Vang08g05950, Vang04g13130, Vang0159s00410, Vang10g05120, Vang0005s01530, Vang0063ss00870, Vang09g03090, Vang06g10750, Vang0182s00170, Vang05g03940, Vang03g09710, Vang0057ss01770, Vang08g06830, Vang0562s00030, Vang0567s00100, Vang09g09110, Vang08g01050, Vang0032ss01480,
Vang0013ss00170, Vang06g08860, Vang0156s00090, Vang03g18090, Vang0176s00040, Vang09g02980, Vang03g02810, Vang01g19150, Vang05g05960, Vang0980s00020, Vang01g13240, Vang03g05120, Vang0605s00020, Vang0562s00010, Vang11g00790, Vang02g05850, Vang11g14880, Vang06g02380, Vang11g01830, Vang0380s00110, Vang11g04110, Vang01g05900, Vang10g06680, Vang01g08350, Vang0847s00020,
Vang06g05910, Vang01g10660, Vang11g17650, Vang09g02640, Vang06g23670, Vang04g17460, Vang06g15710, Vang0002ss01240, Vang0010ss01780, Vang11g06150, Vang0221s00140, Vang0090s00130, Vang05g07130, Vang06g19320, Vang0010ss01980, Vang1384s00010, Vang03g18100, Vang0149s00110, Vang0182s00260, Vang0002ss01220, Vang06g25100, Vang08g00900, Vang11g13600, Vang0172s00480, Vang0026ss00040,
Vang06g25820, Vang05g00520, Vang0010ss02220, Vang05g04840, Vang0005s00420, Vang10g01250, Vang02g03890, Vang0174s00230, Vang0599s00040, Vang05g04350, Vang0021ss01270, Vang0184s00120, Vang0114s00340, Vang01g18680, Vang0997s00020, Vang0114s00230, Vang0069ss01940, Vang0069ss00920, Vang04g02750, Vang06g05790, Vang0777s00030, Vang01g10490, Vang08g05760, Vang0378s00120, Vang01g18840
